Organism: Leptospira weilii serovar Ranarum str. ICFT. Proteins placed by automatic annotation (unreviewed entries).

Member: glycerol-3-phosphate dehydrogenase [NAD(P)(+)] (EC 1.1.1.94); glycerol-3-phosphate dehydrogenase (NAD(+)) (EC 1.1.1.8). Genes: gpsA (LEP1GSC060_2663, N1WL93)
  sn-glycerol 3-phosphate + NAD(+) = dihydroxyacetone phosphate + NADH + H(+) [RHEA:11092]
  sn-glycerol 3-phosphate + NADP(+) = dihydroxyacetone phosphate + NADPH + H(+) [RHEA:11096]

Pathway: glycerophospholipid metabolism (membrane lipid metabolism) in Leptospira weilii serovar Ranarum str. ICFT.
